MapMan bin: Carbohydrate metabolism > plastidial glycolysis > triosephosphate isomerase
Species: Tripterygium wilfordii
Database: MapMan bin assignment (PLAZA 5.0)
Identifier: 3.12.3
Parent bin: Carbohydrate metabolism > plastidial glycolysis

Genes assigned to this bin (2):
- TWI75G0899
- TWI79G0193
